Organism: Hymenobacter amundsenii. Proteins placed by automatic annotation (unreviewed entries).

Member: acyl phosphate:glycerol-3-phosphate acyltransferase (EC 2.3.1.275). Genes: plsY (CDA63_14015, A0A246FIY7)
  an acyl phosphate + sn-glycerol 3-phosphate = a 1-acyl-sn-glycero-3-phosphate + phosphate [RHEA:34075]
Member: phosphate acyltransferase (EC 2.3.1.274). Genes: plsX (CDA63_09685, A0A2D0AFZ7)
  a fatty acyl-[ACP] + phosphate = an acyl phosphate + holo-[ACP] [RHEA:42292]

Pathway: phospholipid metabolism (lipid metabolism) in Hymenobacter amundsenii.
